Organism: Sclerotinia trifoliorum. Proteins placed by automatic annotation (unreviewed entries).

Other members. Genes: SCLTRI_LOCUS189 (A0A8H2VKY4), SCLTRI_LOCUS1127 (A0A8H2VN95), SCLTRI_LOCUS1804 (A0A8H2VPD4), SCLTRI_LOCUS4081 (A0A8H2VSL2), SCLTRI_LOCUS3950 (A0A8H2VU31), SCLTRI_LOCUS4548 (A0A8H2VV28), SCLTRI_LOCUS6278 (A0A8H2VX26), SCLTRI_LOCUS6274 (A0A8H2VXI7), SCLTRI_LOCUS8541 (A0A8H2W1M9), SCLTRI_LOCUS9379 (A0A8H2W260), SCLTRI_LOCUS9829 (A0A8H2W2Z9), SCLTRI_LOCUS8570 (A0A8H2W342), SCLTRI_LOCUS10408 (A0A8H2W519), SCLTRI_LOCUS88 (A0A8H2ZIW9), SCLTRI_LOCUS574 (A0A8H2ZLF0), SCLTRI_LOCUS8084 (A0A8H2ZQZ7), SCLTRI_LOCUS7408 (A0A8H2ZR83), SCLTRI_LOCUS6277 (A0A8H2ZRH4)

Pathway: protein ubiquitination (protein modification) in Sclerotinia trifoliorum.
